KBase model GCF_000317475.1: Lysine biosynthesis
Organism: Phormidium nigroviride PCC 7112
7 reactions and 4 genes.
The model file names no subsystems; reactions are grouped by the subsystem or pathway that their identifiers have in BiGG, VMH, KEGG or MetaCyc, so a group may be only a fragment of its pathway.

1. LL-2,6-Diaminoheptanedioate 2-epimerase, EC 5.1.1.7
   LL-2,6-Diaminopimelate ⇌ meso-2,6-Diaminopimelate  (cytosol)
   Genes: OSC7112_RS10880

2. UDP-N-acetylmuramoyl-L-alanyl-D-glutamate:(L)-meso-2,6-diaminoheptanedioate gamma-ligase (ADP-forming), EC 6.3.2.13
   ATP + meso-2,6-Diaminopimelate + UDP-N-acetylmuramoyl-L-alanyl-D-glutamate → ADP + Phosphate + H+ + UDP-N-acetylmuramoyl-L-alanyl-D-gamma-glutamyl-meso-2-6-diaminopimelate  (cytosol)
   Genes: OSC7112_RS21655

3. UDP-N-acetylmuramoyl-L-alanyl-D-glutamyl-meso-2,6-diaminoheptanedioate:D-alanyl-D-alanine ligase(ADP-forming), EC 6.3.2.10, 6.3.2.15
   ATP + Ala-Ala + UDP-N-acetylmuramoyl-L-alanyl-D-gamma-glutamyl-meso-2-6-diaminopimelate → ADP + Phosphate + H+ + UDP-N-acetylmuramoyl-L-alanyl-D-glutamyl-6-carboxy-L-lysyl-D-alanyl- D-alanine  (cytosol)

4. meso-2,6-diaminoheptanedioate carboxy-lyase (L-lysine-forming), EC 4.1.1.20
   H+ + meso-2,6-Diaminopimelate → CO2 + L-Lysine  (cytosol)
   Genes: OSC7112_RS13220

5. rxn03012, EC 3.5.99.-
   L-2-Amino-6-oxopimelate → H2O + H+ + tetrahydrodipicolinate  (cytosol)

6. LL-2,6-diaminoheptanedioate:2-oxoglutarate aminotransferase, EC 2.6.1.83
   2-Oxoglutarate + LL-2,6-Diaminopimelate ⇌ H2O + L-Glutamate + H+ + tetrahydrodipicolinate  (cytosol)
   Genes: OSC7112_RS16650

7. 2,3,4,5-Tetrahydrodipicolinate:NADP+ oxidoreductase, EC 1.3.1.26
   NADPH + H+ + Dihydrodipicolinate → NADP + tetrahydrodipicolinate  (cytosol)